Organism: Cupriavidus agavae. Proteins placed by automatic annotation (unreviewed entries).

Sub-pathway: L-homocysteine from S-adenosyl-L-homocysteine
Step 1 of 1: adenosylhomocysteinase (EC 3.13.2.1). Genes: ahcY (EV147_3112, A0A4Q7S005)
  S-adenosyl-L-homocysteine + H2O = L-homocysteine + adenosine [RHEA:21708]

Pathway: L-homocysteine biosynthesis (amino-acid biosynthesis) in Cupriavidus agavae.
